L-tryptophan biosynthesis in Jeotgalibacillus campisalis

Class: Amino-acid biosynthesis. Proteins placed by automatic annotation (unreviewed entries).

Sub-pathway: L-tryptophan from chorismate
Step 1 of 5: anthranilate synthase (EC 4.1.3.27). Genes: trpE (KR50_21010, A0A0C2S1L7)
  chorismate + L-glutamine = anthranilate + pyruvate + L-glutamate + H(+) [RHEA:21732]
Step 2 of 5: anthranilate phosphoribosyltransferase (EC 2.4.2.18). Genes: trpD (KR50_20990, A0A0C2VGB4)
  N-(5-phospho-beta-D-ribosyl)anthranilate + diphosphate = 5-phospho-alpha-D-ribose 1-diphosphate + anthranilate [RHEA:11768]
Step 3 of 5: phosphoribosylanthranilate isomerase (EC 5.3.1.24). Genes: trpF (KR50_20970, A0A0C2RCB5)
  N-(5-phospho-beta-D-ribosyl)anthranilate = 1-(2-carboxyphenylamino)-1-deoxy-D-ribulose 5-phosphate [RHEA:21540]
Step 4 of 5: indole-3-glycerol-phosphate synthase (EC 4.1.1.48). Genes: trpC (KR50_20980, A0A0C2VU31)
  1-(2-carboxyphenylamino)-1-deoxy-D-ribulose 5-phosphate + H(+) = (1S,2R)-1-C-(indol-3-yl)glycerol 3-phosphate + CO2 + H2O [RHEA:23476]
Step 5 of 5: tryptophan synthase (EC 4.2.1.20). Genes: trpB (KR50_20960, A0A0C2S1L1), trpA (KR50_20950, A0A0C2VVC5)
  (1S,2R)-1-C-(indol-3-yl)glycerol 3-phosphate + L-serine = D-glyceraldehyde 3-phosphate + L-tryptophan + H2O [RHEA:10532]
